Pyridoxal 5'-phosphate biosynthesis in Micromonospora craniellae

Class: Cofactor biosynthesis. Proteins placed by automatic annotation (unreviewed entries).

Member: pyridoxal 5'-phosphate synthase (glutamine hydrolyzing) (EC 4.3.3.6). Genes: pdxS (D0Q02_18480, A0A372FWX6)
  aldehydo-D-ribose 5-phosphate + D-glyceraldehyde 3-phosphate + L-glutamine = pyridoxal 5'-phosphate + L-glutamate + phosphate + 3 H2O + H(+) [RHEA:31507]
Member: pyridoxal 5'-phosphate synthase (glutamine hydrolyzing) (EC 4.3.3.6); glutaminase (EC 3.5.1.2). Genes: pdxT (D0Q02_18475, A0A372FWL2)
  aldehydo-D-ribose 5-phosphate + D-glyceraldehyde 3-phosphate + L-glutamine = pyridoxal 5'-phosphate + L-glutamate + phosphate + 3 H2O + H(+) [RHEA:31507]
  L-glutamine + H2O = L-glutamate + NH4(+) [RHEA:15889]
